Organism: Clostridium saccharolyticum WM1, genome GCF_000144625.1 (Clostridia); 8 of 16 orthologous groups of one pathway present.

- GltA, Citrate synthase (COG0372; EC 2.3.3.16): CLOSA_RS10765 (WP_013272799.1, 443 aa), CLOSA_RS21195 (WP_041708736.1, 452 aa)
- AcnA, Aconitase A (COG1048; EC 4.2.1.3): CLOSA_RS10770 (WP_013272800.1, 771 aa)
- Icd, Isocitrate dehydrogenase (COG0538; EC 1.1.1.42): CLOSA_RS16800 (WP_013273942.1, 398 aa)
- LeuB, Isocitrate dehydrogenase (COG0473; EC 1.1.1.42): CLOSA_RS18410 (WP_013274245.1, 371 aa)
- TtdA, Fumarate hydratase class I, N-terminal domain (COG1951; EC 4.2.1.2): CLOSA_RS00070 (WP_204593085.1, 279 aa)
- FumA, Fumarate hydratase class I, C-terminal domain (COG1838; EC 4.2.1.2): CLOSA_RS00075 (WP_041708357.1, 183 aa)
- Mdh, Malate dehydrogenase (COG0039; EC 1.1.1.37): CLOSA_RS06660 (WP_013272004.1, 315 aa)
- AllD, Malate dehydrogenase (COG2055; EC 1.1.1.37): CLOSA_RS15460 (WP_013273700.1, 370 aa)
Not found in this genome: AcnB (COG1049), IcdM (COG2838), SucA (COG0567), SucD (COG0074), SucC (COG0045), SdhA (COG1053), SdhB/FrdB (COG0479), FumC (COG0114)

Pathway or system: TCA cycle.
